Organism: Salinibacterium xinjiangense. Proteins placed by automatic annotation (unreviewed entries).

Sub-pathway: dUMP from dCTP
Step 1 of 1: dCTP deaminase (dUMP-forming) (EC 3.5.4.30). Genes: dcd (SAMN06296378_0674, A0A2C8Z2E1)
  dCTP + 2 H2O = dUMP + NH4(+) + diphosphate [RHEA:19205]

Sub-pathway: dUMP from dCTP (dUTP route)
Step 2 of 2: dUTP diphosphatase (EC 3.6.1.23). Genes: dut (SAMN06296378_1816, A0A2C8ZPB1)
  dUTP + H2O = dUMP + diphosphate + H(+) [RHEA:10248]

Pathway: dUMP biosynthesis (pyrimidine metabolism) in Salinibacterium xinjiangense.
